Chlorella Ohadii GEM (fayazsoleymani/c_ohadii_GEM): 3-phosphoinositide biosynthesis
Organism: Chlorella ohadii
3 reactions and 4 genes.
The model file names no subsystems; reactions are grouped by the subsystem or pathway that their identifiers have in BiGG, VMH, KEGG or MetaCyc, so a group may be only a fragment of its pathway.

- ATP + L-1-phosphatidyl-inositols => CPD-177 + H+ + ADP in the cytoplasm. phosphatidylinositol 3-kinase (EC 2.7.1.137), encoded by KAI7840291.1.
- ATP [cytoplasm] + L-1-phosphatidyl-inositols [cytoplasm] => pmet_1-PHOSPHATIDYLINOSITOL-KINASE-RXN [0]. phosphatidylinositol 4-kinase;phosphatidylinositol 4 kinase (EC 2.7.1.67), encoded by KAI7838188.1 and KAI7843883.1.
- CDPDIACYLGLYCEROL [endoplasmicReticulum] + myo-inositol [endoplasmicReticulum] + 1.76247e-05 prot_KAI7844583.1 [0] => L-1-phosphatidyl-inositols [endoplasmicReticulum] + H+ [endoplasmicReticulum] + CMP [endoplasmicReticulum]. CDP-diacylglycerol:myo-inositol phosphatidyltransferase;phosphatidylinositol synthase (EC 2.7.8.11), encoded by KAI7835388.1.

Genes: KAI7840291.1, KAI7838188.1, KAI7843883.1, KAI7835388.1